Organism: Escherichia coli K-12 MG1655
Source: ECMDB

Proteins
1-phosphofructokinase (fruK, b2168, P0AEW9); 2,3-bisphosphoglycerate-dependent phosphoglycerate mutase (gpmA, b0755, P62707); 2,3-bisphosphoglycerate-independent phosphoglycerate mutase (gpmI, b3612, P37689); Enolase (eno, b2779, P0A6P9); Fructose-bisphosphate aldolase class 1 (fbaB, b2097, P0A991); Fructose-bisphosphate aldolase class 2 (fbaA, b2925, P0AB71); Glyceraldehyde-3-phosphate dehydrogenase A (gapA, b1779, P0A9B2); Multiphosphoryl transfer protein (fruB, b2169, P69811); PTS system fructose-specific EIIBC component (fruA, b2167, P20966); Phosphoenolpyruvate synthase (ppsA, b1702, P23538); Phosphoenolpyruvate-protein phosphotransferase (ptsI, b2416, P08839); Phosphoglycerate kinase (pgk, b2926, P0A799); Pyruvate kinase I (pykF, b1676, P0AD61); Pyruvate kinase II (pykA, b1854, P21599); Triosephosphate isomerase (tpiA, b3919, P0A858)

Metabolites
2-Phospho-D-glyceric acid; 3-Phosphoglycerate; ADP; Acetyl-CoA; Adenosine monophosphate; Adenosine triphosphate; Carbon dioxide; Coenzyme A; D-Fructose; D-Glyceraldehyde 3-phosphate; Dihydroxyacetone phosphate; Fructose 1,6-bisphosphate; Glyceric acid 1,3-biphosphate; Hydrogen ion; Magnesium; NAD; NADH; Phosphate; Phosphoenolpyruvic acid; Pyruvic acid; Water; β-D-fructofuranose 1-phosphate

Reactions of these enzymes among the pathway's metabolites
1. β-D-fructofuranose 1-phosphate + Adenosine triphosphate => Adenosine diphosphate + Hydrogen ion + Fructose 1,6-bisphosphate + ADP; enzyme: 1-phosphofructokinase (fruK)
2. Fructose 1,6-bisphosphate <=> D-Glyceraldehyde 3-phosphate + Dihydroxyacetone phosphate; enzyme: Fructose-bisphosphate aldolase class 1 (fbaB), Fructose-bisphosphate aldolase class 2 (fbaA)
3. D-Glyceraldehyde 3-phosphate + Dihydroxyacetone phosphate => Fructose 1,6-bisphosphate; enzyme: Fructose-bisphosphate aldolase class 1 (fbaB), Fructose-bisphosphate aldolase class 2 (fbaA)
4. D-Glyceraldehyde 3-phosphate + NAD + Phosphate => Glyceric acid 1,3-biphosphate + NADH + Hydrogen ion; enzyme: Glyceraldehyde-3-phosphate dehydrogenase A (gapA)
5. Glyceric acid 1,3-biphosphate + NADH + Hydrogen ion => NAD + Phosphate + D-Glyceraldehyde 3-phosphate; enzyme: Glyceraldehyde-3-phosphate dehydrogenase A (gapA)
6. D-Glyceraldehyde 3-phosphate <=> Dihydroxyacetone phosphate; enzyme: Triosephosphate isomerase (tpiA)
7. β-D-fructofuranose 1-phosphate + Adenosine triphosphate => Adenosine diphosphate + Hydrogen Ion + Fructose 1,6-bisphosphate; enzyme: 1-phosphofructokinase (fruK)
8. 2-Phospho-D-glyceric acid <=> 3-Phosphoglycerate (PMID 21988831); enzyme: 2,3-bisphosphoglycerate-dependent phosphoglycerate mutase (gpmA), 2,3-bisphosphoglycerate-independent phosphoglycerate mutase (gpmI)
9. 2-Phospho-D-glyceric acid => Phosphoenolpyruvic acid + Water; enzyme: Enolase (eno)
10. Phosphoenolpyruvic acid + Adenosine monophosphate + Phosphate + 2 Hydrogen Ion => Adenosine triphosphate + Water + Pyruvic acid; enzyme: Phosphoenolpyruvate synthase (ppsA)
11. Water + Adenosine triphosphate + Pyruvic acid => Adenosine monophosphate + Phosphate + 2 Hydrogen Ion + Phosphoenolpyruvic acid; enzyme: Phosphoenolpyruvate synthase (ppsA)
12. Phosphoenolpyruvic acid + Adenosine diphosphate + Hydrogen ion + ADP => Adenosine triphosphate + Pyruvic acid; enzyme: Pyruvate kinase I (pykF), Pyruvate kinase II (pykA)
13. Phosphoenolpyruvic acid + Adenosine diphosphate + Hydrogen Ion => Adenosine triphosphate + Pyruvic acid; enzyme: Pyruvate kinase I (pykF), Pyruvate kinase II (pykA)

Pathway: fructose metabolism (PW000913)